Organism: Parascardovia denticolens DSM 10105 = JCM 12538. Proteins placed by automatic annotation (unreviewed entries).

Member: glucose-6-phosphate isomerase (EC 5.3.1.9). Genes: pgi (HMPREF0620_1455, E6K1Y2)
  alpha-D-glucose 6-phosphate = beta-D-fructose 6-phosphate [RHEA:11816]
Member: triose-phosphate isomerase (EC 5.3.1.1). Genes: tpiA (HMPREF0620_0811, E6JYC9)
  D-glyceraldehyde 3-phosphate = dihydroxyacetone phosphate [RHEA:18585]

Pathway: gluconeogenesis (carbohydrate biosynthesis) in Parascardovia denticolens DSM 10105 = JCM 12538.
